MapMan bin: Protein translocation > chloroplast > outer envelope TOC translocation system > preprotein receptor (Toc64-III)
Species: Actinidia chinensis
Database: MapMan bin assignment (PLAZA 5.0)
Identifier: 23.1.2.4
Parent bin: Protein translocation > chloroplast > outer envelope TOC translocation system

Genes assigned to this bin (1):
- Actinidia28137
